One subsystem of AGORA2 Bifidobacterium breve ACS 071 V Sch8b, a genome-scale metabolic model of Bifidobacterium breve ACS 071 V Sch8b, version 2.01: 18 reactions and 2 genes.

reaction | equation | compartment | EC | gene rule | PMID
Hydrolysis of L-alanyl-L-aspartate | L-alanyl-L-aspartate + Water ⇌ L-alanine + L-aspartate | cytosol | 3.4.11.23 | HMPREF9228_RS07300 or HMPREF9228_RS06710 | -
Hydrolysis of L-alanyl-L-glutamine | L-alanyl-L-glutamine + Water ⇌ L-alanine + L-glutamine | cytosol | 3.4.11.23 | HMPREF9228_RS07300 or HMPREF9228_RS06710 | -
Hydrolysis of L-alanyl-L-glutamate | L-alanyl-L-glutamate + Water ⇌ L-alanine + L-glutamate | cytosol | 3.4.11.23 | HMPREF9228_RS07300 or HMPREF9228_RS06710 | -
Hydrolysis of L-alanylglycine | L-alanylglycine + Water ⇌ L-alanine + Glycine | cytosol | 3.4.11.23 | HMPREF9228_RS07300 or HMPREF9228_RS06710 | -
Hydrolysis of L-alanyl-L-histidine | L-alanyl-L-histidine + Water ⇌ L-alanine + L-histidine | cytosol | 3.4.11.23 | HMPREF9228_RS07300 or HMPREF9228_RS06710 | -
Hydrolysis of L-alanyl-L-leucine | L-alanyl-L-leucine + Water ⇌ L-alanine + L-leucine | cytosol | 3.4.11.23 | HMPREF9228_RS07300 or HMPREF9228_RS06710 | -
Hydrolysis of L-alanyl-L-threonine | L-alanyl-L-threonine + Water ⇌ L-alanine + L-threonine | cytosol | 3.4.11.23 | HMPREF9228_RS07300 or HMPREF9228_RS06710 | -
Hydrolysis of L-methionyl-L-alanine | Water + L-methionyl-L-alanine ⇌ L-alanine + L-methionine | cytosol | 3.4.11.23 | HMPREF9228_RS07300 or HMPREF9228_RS06710 | -
Hydrolysis of Glycyl-L-methionine | Glycyl-L-methionine + Water ⇌ Glycine + L-methionine | cytosol | 3.4.11.23 | HMPREF9228_RS07300 or HMPREF9228_RS06710 | -
Hydrolysis of Glycyl-L-asparagine | Glycyl-L-asparagine + Water ⇌ L-asparagine + Glycine | cytosol | 3.4.11.23 | HMPREF9228_RS07300 or HMPREF9228_RS06710 | -
Hydrolysis of Glycyl-L-aspartate | Glycyl-L-aspartate + Water ⇌ L-aspartate + Glycine | cytosol | 3.4.11.23 | HMPREF9228_RS07300 or HMPREF9228_RS06710 | -
Hydrolysis of Glycyl-L-glutamine | Glycyl-L-glutamine + Water ⇌ L-glutamine + Glycine | cytosol | 3.4.11.23 | HMPREF9228_RS07300 or HMPREF9228_RS06710 | -
Hydrolysis of Glycyl-L-glutamate | Glycyl-L-glutamate + Water ⇌ L-glutamate + Glycine | cytosol | 3.4.11.23 | HMPREF9228_RS07300 or HMPREF9228_RS06710 | -
Hydrolysis of Glycylleucine | Glycylleucine + Water ⇌ Glycine + L-leucine | cytosol | 3.4.11.2 | HMPREF9228_RS07300 or HMPREF9228_RS06710 | -
Hydrolysis of Glycylphenylalanine | Glycylphenylalanine + Water ⇌ Glycine + L-phenylalanine | cytosol | 3.4.11.2 | HMPREF9228_RS07300 or HMPREF9228_RS06710 | -
Hydrolysis of Prolylglycine | Glycylproline + Water ⇌ Glycine + L-proline | cytosol | 3.4.13.18 | HMPREF9228_RS07300 or HMPREF9228_RS06710 | -
Hydrolysis of Glycyl-L-tyrosine | Glycyl-L-tyrosine + Water ⇌ Glycine + L-tyrosine | cytosol | 3.4.11.23 | HMPREF9228_RS07300 or HMPREF9228_RS06710 | -
Gly-Cys aminopeptidase | Gly-Cys + Water → L-cysteine + Glycine | cytosol | - | HMPREF9228_RS07300 or HMPREF9228_RS06710 | -

Genes: HMPREF9228_RS07300, HMPREF9228_RS06710

Subsystem: Peptide metabolism